# Nucleotide excision repair - Corynebacterium massiliense
KEGG pathway cmas03420
Organism: Corynebacterium massiliense (Prokaryotes > Bacteria > Actinomycetota > Corynebacterium)
The steps and any description are KEGG's general ones. This genome's genes are matched to them by orthology.
Class: Genetic Information Processing > Replication and repair

Nucleotide excision repair (NER) is a mechanism to recognize and repair bulky DNA damage caused by compounds, environmental carcinogens, and exposure to UV-light. In humans hereditary defects in the NER pathway are linked to at least three diseases: xeroderma pigmentosum (XP), Cockayne syndrome (CS), and trichothiodystrophy (TTD). The repair of damaged DNA involves at least 30 polypeptides within two different sub-pathways of NER known as transcription-coupled repair (TCR-NER) and global genome repair (GGR-NER). TCR refers to the expedited repair of lesions located in the actively transcribed strand of genes by RNA polymerase II (RNAP II). In GGR-NER the first step of damage recognition involves XPC-hHR23B complex together with XPE complex (in prokaryotes, uvrAB complex). The following steps of GGR-NER and TCR-NER are similar.

Genes:
mfd (CMASS_03640): Transcription-repair-coupling factor [K03723; EC 5.6.2.4]
uvrA1 (CMASS_01460): UvrABC system protein A [K03701]
uvrA2 (CMASS_04955): UvrABC system protein A [K03701]
uvrB (CMASS_04925): UvrABC system protein B [K03702]
uvrC (CMASS_05645): UvrABC system protein C [K03703]
uvrD2 (CMASS_02800): ATP-dependent DNA helicase UvrD1 [K03657; EC 5.6.2.4]
uvrD3 (CMASS_02810): ATP-dependent DNA helicase UvrD2 [K03657; EC 5.6.2.4]
uvrD4 (CMASS_03215): ATP-dependent DNA helicase UvrD1 [K03657; EC 5.6.2.4]
polA2 (CMASS_04895): DNA polymerase I [K02335; EC 2.7.7.7]
ligA (CMASS_04565): DNA ligase [K01972; EC 6.5.1.2]
CMASS_03050: Type III restriction enzyme, res subunit [K10843; EC 5.6.2.4]
